One subsystem of 16bestgem Fistulifera solaris, a genome-scale metabolic model of Fistulifera solaris: 5 reactions and 30 genes.

1. glycerate kinase
   D-glycerate + ATP -> H+ + 2-phospho-D-glycerate + ADP  (cytosol)
   Genes: FisN_3Hh472 and FisN_3Lh472

2. enolase
   2-phospho-D-glycerate <-> phosphoenolpyruvate + H2O  (cytosol)
   Genes: (FisN_1Hu001 and FisN_14Lu182) or (FisN_17Hh295 and FisN_17Lh295) or (FisN_17Hh295 and FisN_1Hu001 and FisN_17Lh295 and FisN_14Lu182) or (FisN_31Lh007 and FisN_31Hh007)

3. pyruvate kinase
   H+ + phosphoenolpyruvate + ADP -> pyruvate + ATP  (cytosol)
   Genes: (FisN_8Hh397 and FisN_14Hh001 and FisN_14Lh001 and FisN_8Lh397) or (FisN_14Hh069 and FisN_14Lh069) or (FisN_17Hh080 and FisN_17Lh080) or (FisN_8Hh397 and FisN_8Lh397) or (FisN_14Lh001 and FisN_14Hh001) or (FisN_23Hh206 and FisN_1Lh190 and FisN_23Lh206 and FisN_1Hh190) or (FisN_13Hh050 and FisN_13Lh050)

4. pyruvate-ferredoxin/flavodoxin oxidoreductase
   pyruvate + CoA + 2 an oxidized ferredoxin [iron-sulfur] cluster <-> acetyl-CoA + CO2 + 2 a reduced ferredoxin [iron-sulfur] cluster + H+  (cytosol)
   Genes: (FisN_11Lh327) or (FisN_11Hh327)

5. gluconolactonase
   D-glucono-1,5-lactone + H2O -> H+ + D-gluconate  (cytosol)
   Genes: (FisN_12Lh211 and FisN_12Hh211) or (FisN_3Hh606 and FisN_3Lh606) or (FisN_4Lh495 and FisN_4Hh495)

Subsystem: Entner-Doudoroff pathway II (non-phosphorylative)